A KEGG organism pathway
Organism: Evansella cellulosilytica (Prokaryotes > Bacteria > Bacilli > Evansella)
Genes are placed on KEGG's reference pathway by orthology. The organism may not use every step.

Reactions
L-Leucine <=> 4-Methyl-2-oxopentanoate. L-Leucine + 2-Oxoglutarate <=> 4-Methyl-2-oxopentanoate + L-Glutamate (R01090, EC 2.6.1.42). Catalysed by branched-chain amino acid aminotransferase: Bcell_2008, Bcell_1399.
4-Methyl-2-oxopentanoate + Thiamin diphosphate => 3-Methyl-1-hydroxybutyl-ThPP. 4-Methyl-2-oxopentanoate + Thiamin diphosphate <=> 3-Methyl-1-hydroxybutyl-ThPP + CO2 (R07601, EC 1.2.4.4). Catalysed by 2-oxoisovalerate dehydrogenase E1 component subunit alpha: Bcell_1734; 2-oxoisovalerate dehydrogenase E1 component subunit beta: Bcell_1735.
3-Methyl-1-hydroxybutyl-ThPP + Enzyme N6-(lipoyl)lysine <=> [Dihydrolipoyllysine-residue (2-methylpropanoyl)transferase] S-(3-methylbutanoyl)dihydrolipoyllysine + Thiamin diphosphate (R07602, EC 1.2.4.4). Catalysed by 2-oxoisovalerate dehydrogenase E1 component subunit alpha: Bcell_1734; 2-oxoisovalerate dehydrogenase E1 component subunit beta: Bcell_1735.
[Dihydrolipoyllysine-residue (2-methylpropanoyl)transferase] S-(3-methylbutanoyl)dihydrolipoyllysine => 3-Methylbutanoyl-CoA + Enzyme N6-(dihydrolipoyl)lysine. 3-Methylbutanoyl-CoA + Enzyme N6-(dihydrolipoyl)lysine <=> CoA + [Dihydrolipoyllysine-residue (2-methylpropanoyl)transferase] S-(3-methylbutanoyl)dihydrolipoyllysine (R04097, EC 2.3.1.168). Catalysed by 2-oxoisovalerate dehydrogenase E2 component (dihydrolipoyl transacylase): Bcell_1736.
Enzyme N6-(dihydrolipoyl)lysine => Enzyme N6-(lipoyl)lysine. Enzyme N6-(dihydrolipoyl)lysine + NAD+ <=> Enzyme N6-(lipoyl)lysine + NADH + H+ (R07618, EC 1.8.1.4). Catalysed by dihydrolipoyl dehydrogenase: Bcell_3086, Bcell_1733, Bcell_2665.
Propanoyl-CoA => (S)-Methylmalonyl-CoA. ATP + Propanoyl-CoA + HCO3- <=> ADP + Orthophosphate + (S)-Methylmalonyl-CoA (R01859, EC 6.4.1.3). Catalysed by propionyl-CoA carboxylase beta subunit: Bcell_1746.
(R)-Methylmalonyl-CoA <=> Succinyl-CoA (R00833, EC 5.4.99.2). Catalysed by methylmalonyl-CoA mutase, N-terminal domain: Bcell_1744; methylmalonyl-CoA mutase, C-terminal domain: Bcell_1745.
L-Leucine <=> 4-Methyl-2-oxopentanoate. L-Leucine + H2O + NAD+ <=> 4-Methyl-2-oxopentanoate + Ammonia + NADH + H+ (R01088, EC 1.4.1.9). Catalysed by leucine dehydrogenase: Bcell_1731.
3-Methyl-2-oxobutanoic acid + Thiamin diphosphate => 2-Methyl-1-hydroxypropyl-ThPP. 3-Methyl-2-oxobutanoic acid + Thiamin diphosphate <=> 2-Methyl-1-hydroxypropyl-ThPP + CO2 (R07599, EC 1.2.4.4). Catalysed by 2-oxoisovalerate dehydrogenase E1 component subunit alpha: Bcell_1734; 2-oxoisovalerate dehydrogenase E1 component subunit beta: Bcell_1735.
2-Methyl-1-hydroxypropyl-ThPP + Enzyme N6-(lipoyl)lysine <=> [Dihydrolipoyllysine-residue (2-methylpropanoyl)transferase] S-(2-methylpropanoyl)dihydrolipoyllysine + Thiamin diphosphate (R07600, EC 1.2.4.4). Catalysed by 2-oxoisovalerate dehydrogenase E1 component subunit alpha: Bcell_1734; 2-oxoisovalerate dehydrogenase E1 component subunit beta: Bcell_1735.
(S)-3-Methyl-2-oxopentanoic acid + Thiamin diphosphate => 2-Methyl-1-hydroxybutyl-ThPP. (S)-3-Methyl-2-oxopentanoic acid + Thiamin diphosphate <=> 2-Methyl-1-hydroxybutyl-ThPP + CO2 (R07603, EC 1.2.4.4). Catalysed by 2-oxoisovalerate dehydrogenase E1 component subunit alpha: Bcell_1734; 2-oxoisovalerate dehydrogenase E1 component subunit beta: Bcell_1735.
Enzyme N6-(lipoyl)lysine + 2-Methyl-1-hydroxybutyl-ThPP => [Dihydrolipoyllysine-residue (2-methylpropanoyl)transferase] S-(2-methylbutanoyl)dihydrolipoyllysine + Thiamin diphosphate. 2-Methyl-1-hydroxybutyl-ThPP + Enzyme N6-(lipoyl)lysine <=> [Dihydrolipoyllysine-residue (2-methylpropanoyl)transferase] S-(2-methylbutanoyl)dihydrolipoyllysine + Thiamin diphosphate (R07604, EC 1.2.4.4). Catalysed by 2-oxoisovalerate dehydrogenase E1 component subunit alpha: Bcell_1734; 2-oxoisovalerate dehydrogenase E1 component subunit beta: Bcell_1735.
[Dihydrolipoyllysine-residue (2-methylpropanoyl)transferase] S-(2-methylbutanoyl)dihydrolipoyllysine => (S)-2-Methylbutanoyl-CoA + Enzyme N6-(dihydrolipoyl)lysine. (S)-2-Methylbutanoyl-CoA + Enzyme N6-(dihydrolipoyl)lysine <=> CoA + [Dihydrolipoyllysine-residue (2-methylpropanoyl)transferase] S-(2-methylbutanoyl)dihydrolipoyllysine (R03174, EC 2.3.1.168). Catalysed by 2-oxoisovalerate dehydrogenase E2 component (dihydrolipoyl transacylase): Bcell_1736.
(S)-2-Methylbutanoyl-CoA => 2-Methylbut-2-enoyl-CoA. (S)-2-Methylbutanoyl-CoA + Acceptor <=> 2-Methylbut-2-enoyl-CoA + Reduced acceptor (R03172, EC 1.3.8.1). Catalysed by butyryl-CoA dehydrogenase: Bcell_4114.
2-Methylacetoacetyl-CoA => Propanoyl-CoA + Acetyl-CoA. Propanoyl-CoA + Acetyl-CoA <=> CoA + 2-Methylacetoacetyl-CoA (R00927, EC 2.3.1.16). Catalysed by acetyl-CoA acyltransferase: Bcell_3449.
Acetyl-CoA <=> Acetoacetyl-CoA. 2 Acetyl-CoA <=> CoA + Acetoacetyl-CoA (R00238, EC 2.3.1.16, 2.3.1.9). Catalysed by acetyl-CoA C-acetyltransferase: Bcell_4117; acetyl-CoA acyltransferase: Bcell_3449.
[Dihydrolipoyllysine-residue (2-methylpropanoyl)transferase] S-(2-methylpropanoyl)dihydrolipoyllysine => 2-Methylpropanoyl-CoA + Enzyme N6-(dihydrolipoyl)lysine. 2-Methylpropanoyl-CoA + Enzyme N6-(dihydrolipoyl)lysine <=> CoA + [Dihydrolipoyllysine-residue (2-methylpropanoyl)transferase] S-(2-methylpropanoyl)dihydrolipoyllysine (R02662, EC 2.3.1.168). Catalysed by 2-oxoisovalerate dehydrogenase E2 component (dihydrolipoyl transacylase): Bcell_1736.
2-Methylpropanoyl-CoA => 2-Methylprop-2-enoyl-CoA. 2-Methylpropanoyl-CoA + Acceptor <=> 2-Methylprop-2-enoyl-CoA + Reduced acceptor (R02661, EC 1.3.8.1). Catalysed by butyryl-CoA dehydrogenase: Bcell_4114.
(S)-3-Hydroxyisobutyrate <=> (S)-Methylmalonate semialdehyde. (S)-3-Hydroxyisobutyrate + NAD+ <=> (S)-Methylmalonate semialdehyde + NADH + H+ (R05066, EC 1.1.1.31). Catalysed by 3-hydroxyisobutyrate dehydrogenase: Bcell_4146.
(S)-Methylmalonate semialdehyde => Methylmalonate. (S)-Methylmalonate semialdehyde + NAD+ + H2O <=> Methylmalonate + NADH + H+ (R03869, EC 1.2.1.3). Catalysed by aldehyde dehydrogenase (NAD+): Bcell_0784.
Acetoacetate <=> Acetoacetyl-CoA. Succinyl-CoA + Acetoacetate <=> Succinate + Acetoacetyl-CoA (R00410, EC 2.8.3.5). Catalysed by 3-oxoacid CoA-transferase subunit A: Bcell_1439; 3-oxoacid CoA-transferase subunit B: Bcell_1440.
L-Valine <=> 3-Methyl-2-oxobutanoic acid. L-Valine + 2-Oxoglutarate <=> 3-Methyl-2-oxobutanoic acid + L-Glutamate (R01214, EC 2.6.1.42). Catalysed by branched-chain amino acid aminotransferase: Bcell_2008, Bcell_1399.
L-Valine <=> 3-Methyl-2-oxobutanoic acid. L-Valine + H2O + NAD+ <=> 3-Methyl-2-oxobutanoic acid + Ammonia + NADH + H+ (R01434, EC 1.4.1.9). Catalysed by leucine dehydrogenase: Bcell_1731.
2-Methyl-3-oxopropanoate => Propanoyl-CoA. 2-Methyl-3-oxopropanoate + CoA + NAD+ <=> Propanoyl-CoA + CO2 + NADH + H+ (R00922, EC 1.2.1.27). Catalysed by malonate-semialdehyde dehydrogenase (acetylating) / methylmalonate-semialdehyde dehydrogenase: Bcell_1317.
L-Isoleucine <=> (S)-3-Methyl-2-oxopentanoic acid. L-Isoleucine + 2-Oxoglutarate <=> (S)-3-Methyl-2-oxopentanoic acid + L-Glutamate (R02199, EC 2.6.1.42). Catalysed by branched-chain amino acid aminotransferase: Bcell_2008, Bcell_1399.

This pathway is Valine, leucine and isoleucine degradation - Evansella cellulosilytica.
KEGG pathway bco00280
Class: Metabolism > Amino acid metabolism
